EMBL GEMs Jannaschia aquimarina GSW M26: Cell Envelope Biosynthesis
Organism: Jannaschia aquimarina GSW M26
122 reactions and 46 genes.
The model file names no subsystems; reactions are grouped by the subsystem or pathway that their identifiers have in BiGG, VMH, KEGG or MetaCyc, so a group may be only a fragment of its pathway.

1. 3-oxoacyl-[acyl-carrier-protein] reductase (n-C4:0) (3OAR40), EC 1.1.1.100
   Acetoacetyl-ACP + H+ + NADPH <-> (3R)-3-Hydroxyacyl-[acyl-carrier protein] + NADP+  (cytosol)
   Genes: WP_043917837.1 or WP_043917953.1 or WP_043920527.1 or WP_084629683.1

2. 3-hydroxyacyl-[acyl-carrier-protein] dehydratase (n-C4:0) (3HAD40), EC 4.2.1.58
   (3R)-3-Hydroxyacyl-[acyl-carrier protein] -> But-2-enoyl-[acyl-carrier protein] + H2O  (cytosol)
   Genes: WP_043919061.1 or WP_043919549.1

3. Enoyl-[acyl-carrier-protein] reductase (NADH) (n-C4:0) (EAR40x), EC 2.3.1.-
   But-2-enoyl-[acyl-carrier protein] + H+ + NADH -> Butyryl-ACP (n-C4:0ACP) + NAD+  (cytosol)
   Genes: WP_043919265.1

4. 3-oxoacyl-[acyl-carrier-protein] synthase (n-C6:0) (3OAS60), EC 2.3.1.86
   Butyryl-ACP (n-C4:0ACP) + H+ + Malonyl-[acyl-carrier protein] -> 3-Oxohexanoyl-[acyl-carrier protein] + Acyl carrier protein + CO2  (cytosol)
   Genes: WP_043917347.1 or WP_043917848.1 or WP_043918987.1 or WP_043919550.1

5. 3-oxoacyl-[acyl-carrier-protein] reductase (n-C6:0) (3OAR60), EC 2.3.1.86
   3-Oxohexanoyl-[acyl-carrier protein] + H+ + NADPH <-> (R)-3-Hydroxyhexanoyl-[acyl-carrier protein] + NADP+  (cytosol)
   Genes: WP_043917837.1 or WP_043917953.1 or WP_043920527.1 or WP_084629683.1

6. 3-hydroxyacyl-[acyl-carrier-protein] dehydratase (n-C6:0) (3HAD60), EC 4.2.1.59
   (R)-3-Hydroxyhexanoyl-[acyl-carrier protein] -> H2O + Trans-Hex-2-enoyl-[acyl-carrier protein]  (cytosol)
   Genes: WP_043919061.1 or WP_043919549.1

7. Enoyl-[acyl-carrier-protein] reductase (NADH) (n-C6:0) (EAR60x), EC 2.3.1.-
   H+ + NADH + Trans-Hex-2-enoyl-[acyl-carrier protein] -> Hexanoyl-ACP (n-C6:0ACP) + NAD+  (cytosol)
   Genes: WP_043919265.1

8. 3-oxoacyl-[acyl-carrier-protein] synthase (n-C8:0) (3OAS80), EC 2.3.1.86
   H+ + Hexanoyl-ACP (n-C6:0ACP) + Malonyl-[acyl-carrier protein] -> 3-Oxooctanoyl-[acyl-carrier protein] + Acyl carrier protein + CO2  (cytosol)
   Genes: WP_043917347.1 or WP_043917848.1 or WP_043918987.1 or WP_043919550.1

9. 3-oxoacyl-[acyl-carrier-protein] reductase (n-C8:0) (3OAR80), EC 2.3.1.86
   3-Oxooctanoyl-[acyl-carrier protein] + H+ + NADPH <-> (R)-3-Hydroxyoctanoyl-[acyl-carrier protein] + NADP+  (cytosol)
   Genes: WP_043917837.1 or WP_043917953.1 or WP_043920527.1 or WP_084629683.1

10. 3-hydroxyacyl-[acyl-carrier-protein] dehydratase (n-C8:0) (3HAD80), EC 4.2.1.59
   (R)-3-Hydroxyoctanoyl-[acyl-carrier protein] -> H2O + Trans-Oct-2-enoyl-[acyl-carrier protein]  (cytosol)
   Genes: WP_043919061.1 or WP_043919549.1

11. Enoyl-[acyl-carrier-protein] reductase (NADH) (n-C8:0) (EAR80x), EC 2.3.1.-
   H+ + NADH + Trans-Oct-2-enoyl-[acyl-carrier protein] -> NAD+ + Octanoyl-ACP (n-C8:0ACP)  (cytosol)
   Genes: WP_043919265.1

12. 3-oxoacyl-[acyl-carrier-protein] synthase (n-C10:0) (3OAS100), EC 2.3.1.86
   H+ + Malonyl-[acyl-carrier protein] + Octanoyl-ACP (n-C8:0ACP) -> 3-Oxodecanoyl-[acyl-carrier protein] + Acyl carrier protein + CO2  (cytosol)
   Genes: WP_043917347.1 or WP_043917848.1 or WP_043918987.1 or WP_043919550.1

13. 3-oxoacyl-[acyl-carrier-protein] reductase (n-C10:0) (3OAR100), EC 2.3.1.86
   3-Oxodecanoyl-[acyl-carrier protein] + H+ + NADPH <-> (R)-3-Hydroxydecanoyl-[acyl-carrier protein] + NADP+  (cytosol)
   Genes: WP_043917837.1 or WP_043917953.1 or WP_043920527.1 or WP_084629683.1

14. 3-hydroxyacyl-[acyl-carrier-protein] dehydratase (n-C10:0) (3HAD100), EC 4.2.1.59
   (R)-3-Hydroxydecanoyl-[acyl-carrier protein] -> H2O + Trans-Dec-2-enoyl-[acyl-carrier protein]  (cytosol)
   Genes: WP_043919061.1 or WP_043919549.1

15. Enoyl-[acyl-carrier-protein] reductase (NADH) (n-C10:0) (EAR100x), EC 2.3.1.-
   H+ + NADH + Trans-Dec-2-enoyl-[acyl-carrier protein] -> Decanoyl-ACP (n-C10:0ACP) + NAD+  (cytosol)
   Genes: WP_043919265.1

16. 3-oxoacyl-[acyl-carrier-protein] synthase (n-C12:0) (3OAS120), EC 2.3.1.86
   Decanoyl-ACP (n-C10:0ACP) + H+ + Malonyl-[acyl-carrier protein] -> 3-Oxododecanoyl-[acyl-carrier protein] + Acyl carrier protein + CO2  (cytosol)
   Genes: WP_043917347.1 or WP_043917848.1 or WP_043918987.1 or WP_043919550.1

17. 3-oxoacyl-[acyl-carrier-protein] reductase (n-C12:0) (3OAR120), EC 2.3.1.86
   3-Oxododecanoyl-[acyl-carrier protein] + H+ + NADPH <-> (R)-3-Hydroxydodecanoyl-[acyl-carrier protein] + NADP+  (cytosol)
   Genes: WP_043917837.1 or WP_043917953.1 or WP_043920527.1 or WP_084629683.1

18. 3-hydroxyacyl-[acyl-carrier-protein] dehydratase (n-C12:0) (3HAD120), EC 4.2.1.59
   (R)-3-Hydroxydodecanoyl-[acyl-carrier protein] -> H2O + Trans-Dodec-2-enoyl-[acyl-carrier protein]  (cytosol)
   Genes: WP_043919061.1 or WP_043919549.1

19. Enoyl-[acyl-carrier-protein] reductase (NADH) (n-C12:0) (EAR120x), EC 2.3.1.-
   H+ + NADH + Trans-Dodec-2-enoyl-[acyl-carrier protein] -> Dodecanoyl-ACP (n-C12:0ACP) + NAD+  (cytosol)
   Genes: WP_043919265.1

20. 3-oxoacyl-[acyl-carrier-protein] synthase (n-C14:0) (3OAS140), EC 2.3.1.86
   Dodecanoyl-ACP (n-C12:0ACP) + H+ + Malonyl-[acyl-carrier protein] -> 3-Oxotetradecanoyl-[acyl-carrier protein] + Acyl carrier protein + CO2  (cytosol)
   Genes: WP_043917347.1 or WP_043917848.1 or WP_043918987.1 or WP_043919550.1

21. 3-oxoacyl-[acyl-carrier-protein] reductase (n-C14:0) (3OAR140), EC 2.3.1.86
   3-Oxotetradecanoyl-[acyl-carrier protein] + H+ + NADPH <-> (R)-3-Hydroxytetradecanoyl-[acyl-carrier protein] + NADP+  (cytosol)
   Genes: WP_043917837.1 or WP_043917953.1 or WP_043920527.1 or WP_084629683.1

22. 3-hydroxyacyl-[acyl-carrier-protein] dehydratase (n-C14:0) (3HAD140), EC 4.2.1.59
   (R)-3-Hydroxytetradecanoyl-[acyl-carrier protein] -> H2O + Trans-Tetradec-2-enoyl-[acyl-carrier protein]  (cytosol)
   Genes: WP_043919061.1 or WP_043919549.1

23. Enoyl-[acyl-carrier-protein] reductase (NADH) (n-C14:0) (EAR140x), EC 2.3.1.-
   H+ + NADH + Trans-Tetradec-2-enoyl-[acyl-carrier protein] -> Myristoyl-ACP (n-C14:0ACP) + NAD+  (cytosol)
   Genes: WP_043919265.1

24. 3-oxoacyl-[acyl-carrier-protein] synthase (n-C16:0) (3OAS160), EC 2.3.1.86
   H+ + Malonyl-[acyl-carrier protein] + Myristoyl-ACP (n-C14:0ACP) -> 3-Oxohexadecanoyl-[acyl-carrier protein] + Acyl carrier protein + CO2  (cytosol)
   Genes: WP_043917347.1 or WP_043917848.1 or WP_043918987.1 or WP_043919550.1

25. 3-oxoacyl-[acyl-carrier-protein] reductase (n-C16:0) (3OAR160), EC 2.3.1.86
   3-Oxohexadecanoyl-[acyl-carrier protein] + H+ + NADPH <-> R-3-hydroxypalmitoyl-[acyl-carrier protein] + NADP+  (cytosol)
   Genes: WP_043917837.1 or WP_043917953.1 or WP_043920527.1 or WP_084629683.1

26. 3-hydroxyacyl-[acyl-carrier-protein] dehydratase (n-C16:0) (3HAD160), EC 4.2.1.59
   R-3-hydroxypalmitoyl-[acyl-carrier protein] -> H2O + Trans-Hexadec-2-enoyl-[acyl-carrier protein]  (cytosol)
   Genes: WP_043919061.1 or WP_043919549.1

27. Enoyl-[acyl-carrier-protein] reductase (NADH) (n-C16:0) (EAR160x), EC 1.3.1.9
   H+ + NADH + Trans-Hexadec-2-enoyl-[acyl-carrier protein] -> NAD+ + Palmitoyl-ACP (n-C16:0ACP)  (cytosol)
   Genes: WP_043919265.1

28. 3-oxoacyl-[acyl-carrier-protein] synthase (n-C18:0) (3OAS180), EC 2.3.1.41
   H+ + Malonyl-[acyl-carrier protein] + Palmitoyl-ACP (n-C16:0ACP) -> 3-Oxooctadecanoyl-[acyl-carrier protein] + Acyl carrier protein + CO2  (cytosol)
   Genes: WP_043917347.1 or WP_043917848.1 or WP_043918987.1 or WP_043919550.1

29. 3-oxoacyl-[acyl-carrier-protein] reductase (n-C18:0) (3OAR180), EC 1.1.1.100
   3-Oxooctadecanoyl-[acyl-carrier protein] + H+ + NADPH <-> (R)-3-Hydroxyoctadecanoyl-[acyl-carrier protein] + NADP+  (cytosol)
   Genes: WP_043917837.1 or WP_043917953.1 or WP_043920527.1 or WP_084629683.1

30. 3-hydroxyacyl-[acyl-carrier-protein] dehydratase (n-C18:0) (3HAD180), EC 4.2.1.61
   (R)-3-Hydroxyoctadecanoyl-[acyl-carrier protein] -> H2O + Trans-octadec-2-enoyl-[acyl-carrier protein]  (cytosol)
   Genes: WP_043919061.1 or WP_043919549.1

31. Enoyl-[acyl-carrier-protein] reductase (NADH) (n-C18:0) (EAR180x), EC 1.3.1.9
   H+ + NADH + Trans-octadec-2-enoyl-[acyl-carrier protein] -> NAD+ + Octadecanoyl-ACP (n-C18:0ACP)  (cytosol)
   Genes: WP_043919265.1

32. Enoyl-[acyl-carrier-protein] reductase (NADPH) (n-C18:0) (EAR180y), EC 1.3.1.10
   H+ + NADPH + Trans-octadec-2-enoyl-[acyl-carrier protein] -> NADP+ + Octadecanoyl-ACP (n-C18:0ACP)  (cytosol)
   Genes: WP_043919265.1 or WP_043919551.1

33. Acyl-[acyl-carrier-protein] synthetase (n-C14:0) (AACPS1), EC 6.2.1.20
   Acyl carrier protein + ATP + Tetradecanoate (n-C14:0) -> AMP + Myristoyl-ACP (n-C14:0ACP) + Diphosphate  (cytosol)
   Genes: WP_043917954.1 or WP_043918440.1

34. Acyl-[acyl-carrier-protein] synthetase  (n-C14:1) (AACPS2), EC 6.2.1.20
   Acyl carrier protein + ATP + Tetradecenoate (n-C14:1) -> AMP + Diphosphate + Cis-tetradec-7-enoyl-[acyl-carrier protein] (n-C14:1)  (cytosol)
   Genes: WP_043917954.1 or WP_043918440.1

35. 3-oxoacyl-[acyl-carrier-protein] synthase (n-C16:1) (3OAS161), EC 2.3.1.41
   H+ + Malonyl-[acyl-carrier protein] + Cis-tetradec-7-enoyl-[acyl-carrier protein] (n-C14:1) -> 3-oxo-cis-palm-9-eoyl-[acyl-carrier protein] + Acyl carrier protein + CO2  (cytosol)
   Genes: WP_043917347.1 or WP_043917848.1 or WP_043918987.1 or WP_043919550.1

36. 3-oxoacyl-[acyl-carrier-protein] reductase (n-C16:1) (3OAR161), EC 1.1.1.100
   3-oxo-cis-palm-9-eoyl-[acyl-carrier protein] + H+ + NADPH -> (R)-3-hydroxy-cis-palm-9-eoyl-[acyl-carrier protein] + NADP+  (cytosol)
   Genes: WP_043917837.1 or WP_043917953.1 or WP_043920527.1 or WP_084629683.1

37. 3-hydroxyacyl-[acyl-carrier-protein] dehydratase (n-C16:1) (3HAD161), EC 4.2.1.61
   (R)-3-hydroxy-cis-palm-9-eoyl-[acyl-carrier protein] -> H2O + Trans-3-cis-9-palmitoleoyl-[acyl-carrier protein]  (cytosol)
   Genes: WP_043919061.1 or WP_043919549.1

38. Enoyl-[acyl-carrier-protein] reductase (NADH) (n-C16:1) (EAR161x), EC 1.3.1.9
   H+ + NADH + Trans-3-cis-9-palmitoleoyl-[acyl-carrier protein] -> Cis-hexadec-9-enoyl-[acyl-carrier protein] (n-C16:1) + NAD+  (cytosol)
   Genes: WP_043919265.1

39. 3-oxoacyl-[acyl-carrier-protein] synthase (n-C18:1) (3OAS181), EC 2.3.1.179
   H+ + Cis-hexadec-9-enoyl-[acyl-carrier protein] (n-C16:1) + Malonyl-[acyl-carrier protein] -> 3-oxo-cis-vacc-11-enoyl-[acyl-carrier protein] + Acyl carrier protein + CO2  (cytosol)
   Genes: WP_043917347.1 or WP_043917848.1 or WP_043918987.1 or WP_043919550.1

40. 3-oxoacyl-[acyl-carrier-protein] reductase (n-C18:1) (3OAR181), EC 1.1.1.100
   3-oxo-cis-vacc-11-enoyl-[acyl-carrier protein] + H+ + NADPH -> (R)-3-hydroxy-cis-vacc-11-enoyl-[acyl-carrier protein] + NADP+  (cytosol)
   Genes: WP_043917837.1 or WP_043917953.1 or WP_043920527.1 or WP_084629683.1

41. 3-hydroxyacyl-[acyl-carrier-protein] dehydratase (n-C18:1) (3HAD181), EC 4.2.1.61
   (R)-3-hydroxy-cis-vacc-11-enoyl-[acyl-carrier protein] -> H2O + Trans-3-cis-11-vacceoyl-[acyl-carrier protein]  (cytosol)
   Genes: WP_043919061.1 or WP_043919549.1

42. Enoyl-[acyl-carrier-protein] reductase (NADH) (n-C18:1) (EAR181x), EC 1.3.1.9
   H+ + NADH + Trans-3-cis-11-vacceoyl-[acyl-carrier protein] -> NAD+ + Cis-octadec-11-enoyl-[acyl-carrier protein] (n-C18:1)  (cytosol)
   Genes: WP_043919265.1

43. Enoyl-[acyl-carrier-protein] reductase (NADPH) (n-C18:1) (EAR181y), EC 1.3.1.10
   H+ + NADPH + Trans-3-cis-11-vacceoyl-[acyl-carrier protein] -> NADP+ + Cis-octadec-11-enoyl-[acyl-carrier protein] (n-C18:1)  (cytosol)
   Genes: WP_043919265.1 or WP_043919551.1

44. Acyl-[acyl-carrier-protein] synthetase  (n-C16:0) (AACPS3), EC 6.2.1.20
   Acyl carrier protein + ATP + Hexadecanoate (n-C16:0) -> AMP + Palmitoyl-ACP (n-C16:0ACP) + Diphosphate  (cytosol)
   Genes: WP_043917954.1 or WP_043918440.1

45. Acyl-[acyl-carrier-protein] synthetase  (n-C16:1) (AACPS4)
   Acyl carrier protein + ATP + Hexadecenoate (n-C16:1) -> AMP + Cis-hexadec-9-enoyl-[acyl-carrier protein] (n-C16:1) + Diphosphate  (cytosol)
   Genes: WP_043917954.1 or WP_043918440.1

46. Acyl-[acyl-carrier-protein] synthetase  (n-C18:1) (AACPS5)
   Acyl carrier protein + ATP + Octadecenoate (n-C18:1) -> AMP + Cis-octadec-11-enoyl-[acyl-carrier protein] (n-C18:1) + Diphosphate  (cytosol)
   Genes: WP_043917954.1 or WP_043918440.1

47. Acyl-[acyl-carrier-protein] synthetase  (n-C18:0) (AACPS6), EC 6.2.1.20
   Acyl carrier protein + ATP + Octadecanoate (n-C18:0) -> AMP + Octadecanoyl-ACP (n-C18:0ACP) + Diphosphate  (cytosol)
   Genes: WP_043917954.1 or WP_043918440.1

48. Acyl-[acyl-carrier-protein] synthetase  (n-C12:0) (AACPS7), EC 6.2.1.
   Acyl carrier protein + ATP + Dodecanoate (n-C12:0) -> AMP + Dodecanoyl-ACP (n-C12:0ACP) + Diphosphate  (cytosol)
   Genes: WP_043917954.1 or WP_043918440.1

49. Acyl-[acyl-carrier-protein] synthetase  (n-C10:0) (AACPS8), EC 6.2.1.20
   Acyl carrier protein + ATP + Decanoate (n-C10:0) -> AMP + Decanoyl-ACP (n-C10:0ACP) + Diphosphate  (cytosol)
   Genes: WP_043917954.1 or WP_043918440.1

50. Acyl-[acyl-carrier-protein] synthetase  (n-C8:0) (AACPS9), EC 6.2.1.
   Acyl carrier protein + ATP + Octanoate (n-C8:0) -> AMP + Octanoyl-ACP (n-C8:0ACP) + Diphosphate  (cytosol)
   Genes: WP_043917954.1 or WP_043918440.1

51. Fatty-acyl-ACP hydrolase (FA80ACPHi), EC 3.1.2.21
   H2O + Octanoyl-ACP (n-C8:0ACP) -> Acyl carrier protein + H+ + Octanoate (n-C8:0)  (cytosol)

52. Enoyl-[acyl-carrier-protein] reductase (NADPH) (n-C16:1) (EAR161y), EC 1.3.1.10
   H+ + NADPH + Trans-3-cis-9-palmitoleoyl-[acyl-carrier protein] -> Cis-hexadec-9-enoyl-[acyl-carrier protein] (n-C16:1) + NADP+  (cytosol)
   Genes: WP_043919265.1 or WP_043919551.1

53. Enoyl-[acyl-carrier-protein] reductase (NADPH) (n-C16:0) (EAR160y), EC 1.3.1.10
   H+ + NADPH + Trans-Hexadec-2-enoyl-[acyl-carrier protein] -> NADP+ + Palmitoyl-ACP (n-C16:0ACP)  (cytosol)
   Genes: WP_043919265.1 or WP_043919551.1

54. Enoyl-[acyl-carrier-protein] reductase (NADPH) (n-C14:0) (EAR140y), EC 2.3.1.86
   H+ + NADPH + Trans-Tetradec-2-enoyl-[acyl-carrier protein] -> Myristoyl-ACP (n-C14:0ACP) + NADP+  (cytosol)
   Genes: WP_043919265.1 or WP_043919551.1

55. Enoyl-[acyl-carrier-protein] reductase (NADPH) (n-C12:0) (EAR120y), EC 2.3.1.86
   H+ + NADPH + Trans-Dodec-2-enoyl-[acyl-carrier protein] -> Dodecanoyl-ACP (n-C12:0ACP) + NADP+  (cytosol)
   Genes: WP_043919265.1 or WP_043919551.1

56. Enoyl-[acyl-carrier-protein] reductase (NADPH) (n-C10:0) (EAR100y), EC 2.3.1.86
   H+ + NADPH + Trans-Dec-2-enoyl-[acyl-carrier protein] -> Decanoyl-ACP (n-C10:0ACP) + NADP+  (cytosol)
   Genes: WP_043919265.1 or WP_043919551.1

57. Trans-2-decenoyl-ACP isomerase (T2DECAI)
   Trans-Dec-2-enoyl-[acyl-carrier protein] <-> Cis-dec-3-enoyl-[acyl-carrier protein] (n-C10:1)  (cytosol)
   Genes: WP_043919061.1 or WP_043919549.1

58. 3-oxoacyl-[acyl-carrier-protein] synthase (n-C12:1) (3OAS121), EC 2.3.1.41
   Cis-dec-3-enoyl-[acyl-carrier protein] (n-C10:1) + H+ + Malonyl-[acyl-carrier protein] -> 3-oxo-cis-dodec-5-enoyl-[acyl-carrier protein] + Acyl carrier protein + CO2  (cytosol)
   Genes: WP_043917347.1 or WP_043917848.1 or WP_043918987.1 or WP_043919550.1

59. 3-oxoacyl-[acyl-carrier-protein] reductase (n-C12:1) (3OAR121), EC 1.1.1.100
   3-oxo-cis-dodec-5-enoyl-[acyl-carrier protein] + H+ + NADPH -> (R)-3-hydroxy-cis-dodec-5-enoyl-[acyl-carrier protein] + NADP+  (cytosol)
   Genes: WP_043917837.1 or WP_043917953.1 or WP_043920527.1 or WP_084629683.1

60. 3-hydroxyacyl-[acyl-carrier-protein] dehydratase (n-C12:1) (3HAD121), EC 4.2.1.61
   (R)-3-hydroxy-cis-dodec-5-enoyl-[acyl-carrier protein] -> H2O + Trans-3-cis-5-dodecenoyl-[acyl-carrier protein]  (cytosol)
   Genes: WP_043919061.1 or WP_043919549.1

61. Enoyl-[acyl-carrier-protein] reductase (NADH) (n-C12:1) (EAR121x), EC 1.3.1.9
   H+ + NADH + Trans-3-cis-5-dodecenoyl-[acyl-carrier protein] -> Cis-dodec-5-enoyl-[acyl-carrier protein] (n-C12:1) + NAD+  (cytosol)
   Genes: WP_043919265.1

62. 3-oxoacyl-[acyl-carrier-protein] synthase (n-C14:1) (3OAS141), EC 2.3.1.41
   Cis-dodec-5-enoyl-[acyl-carrier protein] (n-C12:1) + H+ + Malonyl-[acyl-carrier protein] -> 3-oxo-cis-myristol-7-eoyl-[acyl-carrier protein] + Acyl carrier protein + CO2  (cytosol)
   Genes: WP_043917347.1 or WP_043917848.1 or WP_043918987.1 or WP_043919550.1

63. 3-oxoacyl-[acyl-carrier-protein] reductase (n-C14:1) (3OAR141), EC 1.1.1.100
   3-oxo-cis-myristol-7-eoyl-[acyl-carrier protein] + H+ + NADPH -> (R)-3-hydroxy-cis-myristol-7-eoyl-[acyl-carrier protein] + NADP+  (cytosol)
   Genes: WP_043917837.1 or WP_043917953.1 or WP_043920527.1 or WP_084629683.1

64. 3-hydroxyacyl-[acyl-carrier-protein] dehydratase (n-C14:1) (3HAD141), EC 4.2.1.61
   (R)-3-hydroxy-cis-myristol-7-eoyl-[acyl-carrier protein] -> H2O + Trans-3-cis-7-myristoleoyl-[acyl-carrier protein]  (cytosol)
   Genes: WP_043919061.1 or WP_043919549.1

65. Enoyl-[acyl-carrier-protein] reductase (NADH) (n-C14:1) (EAR141x), EC 1.3.1.9
   H+ + NADH + Trans-3-cis-7-myristoleoyl-[acyl-carrier protein] -> NAD+ + Cis-tetradec-7-enoyl-[acyl-carrier protein] (n-C14:1)  (cytosol)
   Genes: WP_043919265.1

66. Enoyl-[acyl-carrier-protein] reductase (NADPH) (n-C14:1) (EAR141y), EC 1.3.1.10
   H+ + NADPH + Trans-3-cis-7-myristoleoyl-[acyl-carrier protein] -> NADP+ + Cis-tetradec-7-enoyl-[acyl-carrier protein] (n-C14:1)  (cytosol)
   Genes: WP_043919265.1 or WP_043919551.1

67. Enoyl-[acyl-carrier-protein] reductase (NADPH) (n-C12:1) (EAR121y), EC 1.3.1.10
   H+ + NADPH + Trans-3-cis-5-dodecenoyl-[acyl-carrier protein] -> Cis-dodec-5-enoyl-[acyl-carrier protein] (n-C12:1) + NADP+  (cytosol)
   Genes: WP_043919265.1 or WP_043919551.1

68. Enoyl-[acyl-carrier-protein] reductase (NADPH) (n-C8:0) (EAR80y), EC 2.3.1.86
   H+ + NADPH + Trans-Oct-2-enoyl-[acyl-carrier protein] -> NADP+ + Octanoyl-ACP (n-C8:0ACP)  (cytosol)
   Genes: WP_043919265.1 or WP_043919551.1

69. Enoyl-[acyl-carrier-protein] reductase (NADPH) (n-C6:0) (EAR60y), EC 2.3.1.86
   H+ + NADPH + Trans-Hex-2-enoyl-[acyl-carrier protein] -> Hexanoyl-ACP (n-C6:0ACP) + NADP+  (cytosol)
   Genes: WP_043919265.1 or WP_043919551.1

70. Enoyl-[acyl-carrier-protein] reductase (NADPH) (n-C4:0) (EAR40y), EC 2.3.1.86
   But-2-enoyl-[acyl-carrier protein] + H+ + NADPH -> Butyryl-ACP (n-C4:0ACP) + NADP+  (cytosol)
   Genes: WP_043919265.1 or WP_043919551.1

71. D-alanine-D-alanine ligase (reversible) (ALAALAr), EC 6.3.2.4
   2 D-Alanine + ATP <-> ADP + D-Alanyl-D-alanine + H+ + Phosphate  (cytosol)
   Genes: WP_043919215.1

72. UDP-N-acetylmuramoyl-L-alanyl-D-glutamyl-meso-2,6-diaminopimeloyl-D-alanyl-D-alanine synthetase (UGMDDS), EC 6.3.2.10
   D-Alanyl-D-alanine + ATP + UDP-N-acetylmuramoyl-L-alanyl-D-gamma-glutamyl-meso-2,6-diaminopimelate -> ADP + H+ + Phosphate + UDP-N-acetylmuramoyl-L-alanyl-D-glutamyl-meso-2,6-diaminopimeloyl-D-alanyl-D-alanine  (cytosol)
   Genes: WP_043918167.1

73. Phospho-N-acetylmuramoyl-pentapeptide-transferase (meso-2,6-diaminopimelate) (PAPPT3), EC 2.7.8.13
   Undecaprenyl phosphate + UDP-N-acetylmuramoyl-L-alanyl-D-glutamyl-meso-2,6-diaminopimeloyl-D-alanyl-D-alanine -> Undecaprenyl-diphospho-N-acetylmuramoyl-L-alanyl-D-glutamyl-meso-2,6-diaminopimeloyl-D-alanyl-D-alanine + UMP  (cytosol)
   Genes: WP_043918166.1

74. UDP-N-acetylglucosamine-N-acetylmuramyl-(pentapeptide)pyrophosphoryl-undecaprenol N-acetylglucosamine transferase (UAGPT3), EC 2.4.1.227
   UDP-N-acetyl-D-glucosamine + Undecaprenyl-diphospho-N-acetylmuramoyl-L-alanyl-D-glutamyl-meso-2,6-diaminopimeloyl-D-alanyl-D-alanine -> H+ + Undecaprenyl-diphospho-N-acetylmuramoyl-(N-acetylglucosamine)-L-ala-D-glu-meso-2,6-diaminopimeloyl-D-ala-D-ala + UDP  (cytosol)
   Genes: WP_043919219.1

75. Fatty-acid-CoA ligase (decanoate transport via vectoral Co-A coupling) (FACOAL100t2pp)
   ATP [cytosol] + CoA [cytosol] + Decanoate (n-C10:0) [periplasm] + H+ [periplasm] -> AMP [cytosol] + Decanoyl-CoA (n-C10:0CoA) [cytosol] + H+ [cytosol] + Diphosphate [cytosol]
   Genes: WP_043916943.1 or WP_043920668.1

76. Fatty-acid-CoA thioesterase (decanoate) (FACOAE100), EC 3.1.2.2
   Decanoyl-CoA (n-C10:0CoA) + H2O -> CoA + Decanoate (n-C10:0) + H+  (cytosol)

77. Fatty-acid-CoA ligase (dodecanoate transport via vectoral Co-A coupling) (FACOAL120t2pp)
   ATP [cytosol] + CoA [cytosol] + Dodecanoate (n-C12:0) [periplasm] + H+ [periplasm] -> AMP [cytosol] + Dodecanoyl-CoA (n-C12:0CoA) [cytosol] + H+ [cytosol] + Diphosphate [cytosol]
   Genes: WP_043916943.1 or WP_043920668.1

78. Fatty-acid-CoA ligase (tetradecanoate transport via vectoral Co-A coupling) (FACOAL140t2pp)
   ATP [cytosol] + CoA [cytosol] + H+ [periplasm] + Tetradecanoate (n-C14:0) [periplasm] -> AMP [cytosol] + H+ [cytosol] + Diphosphate [cytosol] + Tetradecanoyl-CoA (n-C14:0CoA) [cytosol]
   Genes: WP_043916943.1 or WP_043920668.1

79. Fatty-acid-CoA ligase (tetradecenoate transport via vectoral Co-A coupling) (FACOAL141t2pp)
   ATP [cytosol] + CoA [cytosol] + H+ [periplasm] + Tetradecenoate (n-C14:1) [periplasm] -> AMP [cytosol] + H+ [cytosol] + Diphosphate [cytosol] + Tetradecenoyl-CoA (n-C14:1CoA) [cytosol]
   Genes: WP_043916943.1

80. Fatty-acid-CoA ligase (hexadecanoate transport via vectoral Co-A coupling) (FACOAL160t2pp)
   ATP [cytosol] + CoA [cytosol] + H+ [periplasm] + Hexadecanoate (n-C16:0) [periplasm] -> AMP [cytosol] + H+ [cytosol] + Palmitoyl-CoA (n-C16:0CoA) [cytosol] + Diphosphate [cytosol]
   Genes: WP_043916943.1 or WP_043920668.1

81. Fatty-acid-CoA ligase (hexadecenoate transport via vectoral Co-A coupling) (FACOAL161t2pp)
   ATP [cytosol] + CoA [cytosol] + H+ [periplasm] + Hexadecenoate (n-C16:1) [periplasm] -> AMP [cytosol] + H+ [cytosol] + Hexadecenoyl-CoA (n-C16:1CoA) [cytosol] + Diphosphate [cytosol]
   Genes: WP_043916943.1

82. Fatty-acid-CoA thioesterase (hexadecenoate) (FACOAE161)
   H2O + Hexadecenoyl-CoA (n-C16:1CoA) -> CoA + H+ + Hexadecenoate (n-C16:1)  (cytosol)

83. Fatty-acid-CoA ligase (octadecanoate transport via vectoral Co-A coupling) (FACOAL180t2pp)
   ATP [cytosol] + CoA [cytosol] + H+ [periplasm] + Octadecanoate (n-C18:0) [periplasm] -> AMP [cytosol] + H+ [cytosol] + Diphosphate [cytosol] + Stearoyl-CoA (n-C18:0CoA) [cytosol]
   Genes: WP_043916943.1

84. Fatty-acid-CoA ligase (octadecenoate transport via vectoral Co-A coupling) (FACOAL181t2pp)
   ATP [cytosol] + CoA [cytosol] + H+ [periplasm] + Octadecenoate (n-C18:1) [periplasm] -> AMP [cytosol] + H+ [cytosol] + Octadecenoyl-CoA (n-C18:1CoA) [cytosol] + Diphosphate [cytosol]
   Genes: WP_043916943.1

85. Fatty-acid-CoA ligase (hexanoate transport via vectoral Co-A coupling) (FACOAL60t2pp)
   ATP [cytosol] + CoA [cytosol] + H+ [periplasm] + Hexanoate (n-C6:0) [periplasm] -> AMP [cytosol] + H+ [cytosol] + Hexanoyl-CoA (n-C6:0CoA) [cytosol] + Diphosphate [cytosol]
   Genes: WP_043916943.1 or WP_043920668.1

86. Fatty-acid-CoA ligase (octanoate transport via vectoral Co-A coupling) (FACOAL80t2pp)
   ATP [cytosol] + CoA [cytosol] + H+ [periplasm] + Octanoate (n-C8:0) [periplasm] -> AMP [cytosol] + H+ [cytosol] + Octanoyl-CoA (n-C8:0CoA) [cytosol] + Diphosphate [cytosol]
   Genes: WP_043916943.1 or WP_043920668.1

87. Glucosamine-1-phosphate N-acetyltransferase (G1PACT), EC 2.3.1.157
   Acetyl-CoA + D-Glucosamine 1-phosphate -> N-Acetyl-D-glucosamine 1-phosphate + CoA + H+  (cytosol)
   Genes: WP_043917455.1 or WP_043919661.1

88. UDP-N-acetylglucosamine diphosphorylase (UAGDP), EC 2.7.7.23
   N-Acetyl-D-glucosamine 1-phosphate + H+ + UTP -> Diphosphate + UDP-N-acetyl-D-glucosamine  (cytosol)
   Genes: WP_043917455.1 or WP_043919661.1

89. UDP-N-acetylglucosamine 1-carboxyvinyltransferase (UAGCVT), EC 2.5.1.7
   Phosphoenolpyruvate + UDP-N-acetyl-D-glucosamine -> Phosphate + UDP-N-acetyl-3-O-(1-carboxyvinyl)-D-glucosamine  (cytosol)
   Genes: WP_043918161.1

90. UDP-N-acetylenolpyruvoylglucosamine reductase (UAPGR), EC 1.3.1.98
   H+ + NADPH + UDP-N-acetyl-3-O-(1-carboxyvinyl)-D-glucosamine -> NADP+ + UDP-N-acetylmuramate  (cytosol)
   Genes: WP_043919216.1

91. UDP-N-acetylmuramoyl-L-alanine synthetase (UAMAS), EC 6.3.2.8
   L-Alanine + ATP + UDP-N-acetylmuramate -> ADP + H+ + Phosphate + UDP-N-acetylmuramoyl-L-alanine  (cytosol)
   Genes: WP_043919218.1

92. UDP-N-acetylmuramoyl-L-alanyl-D-glutamate synthetase (UAMAGS), EC 6.3.2.9
   ATP + D-Glutamate + UDP-N-acetylmuramoyl-L-alanine -> ADP + H+ + Phosphate + UDP-N-acetylmuramoyl-L-alanyl-D-glutamate  (cytosol)
   Genes: WP_043918163.1

93. UDP-N-acetylmuramoyl-L-alanyl-D-glutamyl-meso-2,6-diaminopimelate synthetase (UAAGDS), EC 6.3.2.13
   Meso-2,6-Diaminoheptanedioate + ATP + UDP-N-acetylmuramoyl-L-alanyl-D-glutamate -> ADP + H+ + Phosphate + UDP-N-acetylmuramoyl-L-alanyl-D-gamma-glutamyl-meso-2,6-diaminopimelate  (cytosol)
   Genes: WP_043918168.1

94. Alpha-D-glucose cytidylyltransferase (G1PCTYT), EC 2.7.7.33
   CTP + D-Glucose 1-phosphate + H+ <-> Diphosphate + CDP-glucose  (cytosol)

95. CDP glucose 4 6 dehydratase (CDPGLC46DH), EC 4.2.1.45
   CDP-glucose -> H2O + CDP-4-dehydro-6-deoxy-D-glucose  (cytosol)

96. CDP 4 dehydro 6 deoxyglucose reductase (CDP4D6DGLCRx)
   H+ + NADH + CDP-4-dehydro-6-deoxy-D-glucose -> H2O + NAD+ + CDP-4-dehydro-3-6-dideoxy-D-glucose  (cytosol)

97. CDP abequose synthase (CDPABEQS)
   H+ + NADH + CDP-4-dehydro-3-6-dideoxy-D-glucose -> NAD+ + CDP-abequose  (cytosol)

98. Abequosyl transferase (UDCPAT)
   CDP-abequose + Undecaprenyl diphosphate galactose-rhamnose-mannose -> CDP + H+ + Undecaprenyl diphosphate galactose-rhamnose-mannose-abequose  (cytosol)

99. O-antigen Acetyl-Transferase (OACT)
   Acetyl-CoA + Undecaprenyl diphosphate galactose-rhamnose-mannose-abequose -> CoA + Undecaprenyl diphosphate galactose-rhamnose-mannose-abequose-acetyl  (cytosol)

100. Glucose-1-phosphate thymidylyltransferase (G1PTT), EC 2.7.7.24
   DTTP + D-Glucose 1-phosphate + H+ -> DTDPglucose + Diphosphate  (cytosol)
   Genes: WP_043919445.1

101. DTDPglucose 4,6-dehydratase (TDPGDH), EC 4.2.1.46
   DTDPglucose -> DTDP-4-dehydro-6-deoxy-D-glucose + H2O  (cytosol)
   Genes: WP_043918404.1 or WP_043919447.1 or WP_043919500.1

102. DTDP-4-dehydrorhamnose 3,5-epimerase (TDPDRE), EC 5.1.3.13
   DTDP-4-dehydro-6-deoxy-D-glucose -> DTDP-4-dehydro-6-deoxy-L-mannose  (cytosol)
   Genes: WP_043919448.1

103. DTDP-4-dehydrorhamnose reductase (TDPDRR), EC 1.1.1.133
   DTDP-4-dehydro-6-deoxy-L-mannose + H+ + NADPH -> DTDP-L-rhamnose + NADP+  (cytosol)
   Genes: WP_043919446.1

104. Rhamnosyl transferase (UDCPRT)
   DTDP-L-rhamnose + Undecaprenyl diphosphate galactose -> DTDP + H+ + Undecaprenyl diphosphate galactose-rhamnose  (cytosol)

105. Mannosyl transferase (UDCPMT)
   GDP-D-mannose + Undecaprenyl diphosphate galactose-rhamnose -> GDP + H+ + Undecaprenyl diphosphate galactose-rhamnose-mannose  (cytosol)

106. UTP-glucose-1-phosphate uridylyltransferase (irreversible) (GALUi), EC 2.7.7.9
   D-Glucose 1-phosphate + H+ + UTP -> Diphosphate + UDPglucose  (cytosol)
   Genes: WP_043917559.1 or WP_043920161.1

107. UDPglucose 6-dehydrogenase (UDPGD), EC 1.1.1.22
   H2O + 2 NAD+ + UDPglucose -> 3 H+ + 2 NADH + UDP-D-glucuronate  (cytosol)
   Genes: WP_043918306.1

108. Glutamine-fructose-6-phosphate transaminase (GF6PTA), EC 2.6.1.16
   D-Fructose 6-phosphate + L-Glutamine -> D-Glucosamine 6-phosphate + L-Glutamate  (cytosol)
   Genes: WP_043917456.1

109. Phosphoglucosamine mutase (PGAMT), EC 5.4.2.10
   D-Glucosamine 1-phosphate <-> D-Glucosamine 6-phosphate  (cytosol)
   Genes: WP_043917781.1

110. Glutamate racemase (GLUR), EC 5.1.1.3
   D-Glutamate <-> L-Glutamate  (cytosol)
   Genes: WP_043917841.1

111. Myo-inositol 1-phosphatase (MI1PP), EC 3.1.3.25
   H2O + 1D-myo-Inositol 1-phosphate -> Myo-Inositol + Phosphate  (cytosol)
   Genes: WP_043917535.1 or WP_043918317.1 or WP_043918700.1

112. Murein polymerizing transglycosylase (MPTGex)
   2 Undecaprenyl-diphospho-N-acetylmuramoyl-(N-acetylglucosamine)-L-ala-D-glu-meso-2,6-diaminopimeloyl-D-ala-D-ala -> 2 H+ + Two linked disacharide pentapeptide murein units (uncrosslinked, middle of chain) + 2 Undecaprenyl diphosphate  (extracellular space)
   Genes: WP_084629875.1

113. Murein crosslinking transpeptidase 1A:(A2pm->D-ala) (periplasm) (MCTP1Aex)
   Two linked disacharide pentapeptide murein units (uncrosslinked, middle of chain) -> D-Alanine + Two disacharide linked murein units, pentapeptide crosslinked tetrapeptide (A2pm->D-ala) (middle of chain)  (extracellular space)
   Genes: WP_084629875.1

114. Murein crosslinking transpeptidase 1B:(A2pm->A2pm) (periplasm) (MCTP1Bex)
   Two linked disacharide pentapeptide murein units (uncrosslinked, middle of chain) -> D-Alanyl-D-alanine + Two disacharide linked murein units, pentapeptide corsslinked tripeptide (A2pm->A2pm) (middle of chain)  (extracellular space)
   Genes: WP_084629875.1

115. Murein polymerizing transglycosylase 2 (three linked units) (MPTG2ex)
   Two linked disacharide pentapeptide murein units (uncrosslinked, middle of chain) + Undecaprenyl-diphospho-N-acetylmuramoyl-(N-acetylglucosamine)-L-ala-D-glu-meso-2,6-diaminopimeloyl-D-ala-D-ala -> H+ + Three linked disacharide pentapeptide murein units (uncrosslinked, middle of chain) + Undecaprenyl diphosphate  (extracellular space)
   Genes: WP_084629875.1

116. Murein crosslinking transpeptidase 1A:(A2pm->D-ala) (periplasm) (MCTP2Aex)
   Three linked disacharide pentapeptide murein units (uncrosslinked, middle of chain) -> 2 D-Alanine + Three disacharide linked murein units (pentapeptide crosslinked tetrapeptide (A2pm->D-ala) tetrapeptide corsslinked tetrapeptide (A2pm->D-ala)) (middle of chain)  (extracellular space)
   Genes: WP_084629875.1

117. Phospholipase A (phosphatidylglycerol) (PLIPA1)
   H2O + 0.02 Phosphatidylglycerol (Ecoli) -> H+ + 0.36 Hexadecanoate (n-C16:0) + 0.07 Hexadecenoate (n-C16:1) + 0.5 Octadecenoate (n-C18:1) + 0.02 Tetradecanoate (n-C14:0) + 0.05 Tetradecenoate (n-C14:1) + 0.02 Acyl-glycerophosphoglycerol (E.coli)  (cytosol)

118. Lysophospholipase L (acyl-glycerophosphoglycerol) (LPLIPA1)
   H2O + 0.02 Acyl-glycerophosphoglycerol (E.coli) -> Glycerophosphoglycerol + H+ + 0.36 Hexadecanoate (n-C16:0) + 0.07 Hexadecenoate (n-C16:1) + 0.5 Octadecenoate (n-C18:1) + 0.02 Tetradecanoate (n-C14:0) + 0.05 Tetradecenoate (n-C14:1)  (cytosol)
   Genes: WP_043919815.1

119. Undecaprenyl-diphosphatase (UDCPDP)
   H2O + Undecaprenyl diphosphate -> H+ + Phosphate + Undecaprenyl phosphate  (cytosol)
   Genes: WP_043920174.1

120. Undecaprenol-phosphate galactosephosphotransferase (UDCPGT)
   2 H+ + Undecaprenyl phosphate + UDPgalactose -> UMP + Undecaprenyl diphosphate galactose  (cytosol)

121. GDP-mannose phyrophosphatase (GDPMNP), EC 3.6.1.21
   GDP-D-mannose + H2O -> GMP + 2 H+ + D-Mannose 1-phosphate  (cytosol)

122. Mannose-1-phosphate guanylyltransferase (GDP) (MAN1PT2), EC 2.7.7.22
   GDP + H+ + D-Mannose 1-phosphate -> GDP-D-mannose + Phosphate  (cytosol)
   Genes: WP_043918726.1